AGORA2 Anaerovorax odorimutans DSM 5092: Nucleotide interconversion
Organism: Anaerovorax odorimutans DSM 5092
44 reactions and 31 genes.

1. Adenylate Kinase (ADK1), EC 2.7.4.3
   AMP + ATP <=> 2 ADP  (cytosol)
   Genes: K292_RS0111445

2. Adenylate Cyclase (ADNCYC), EC 4.6.1.1
   ATP => 3,5-cyclic AMP(1-) + Diphosphate  (cytosol)
   Genes: (K292_RS16030 or K292_RS0106335) or (K292_RS16030 or K292_RS0106335)

3. ADPribose Diphosphatase (ADPRDP), EC 3.6.1.13
   ADPribose + H2O => AMP + 2 H+ + alpha-D-Ribose 5-phosphate  (cytosol)
   Genes: K292_RS0107250

4. Adenylosuccinate Synthase (ADSS), EC 6.3.4.4
   L-aspartate + GTP + IMP => N6-(1,2-Dicarboxyethyl)-AMP + GDP + 2 H+ + phosphate  (cytosol)
   Genes: K292_RS0108370

5. 3, 5-Bisphosphate Nucleotidase (BPNT), EC 3.1.3.7, 3.1.3.97
   H2O + adenosine 3,5-bismonophosphate(4-) => AMP + phosphate  (cytosol)

6. ATPcytidine 5-Phosphotransferase (CYTDK1), EC 2.7.1.213, 2.7.1.48
   ATP + Cytidine => ADP + CMP + H+  (cytosol)
   Genes: K292_RS0108775

7. cytidine kinase (GTP) (CYTDK2), EC 2.7.1.213, 2.7.1.48
   Cytidine + GTP => CMP + GDP + H+  (cytosol)
   Genes: K292_RS0108775

8. ITPcytidine 5-phosphotransferase (CYTDK3), EC 2.7.4.14
   Cytidine + ITP(3-) => CMP + H+ + IDP(3-)  (cytosol)
   Genes: K292_RS0107685 or K292_RS0105550 or K292_RS0100020

9. Cytidylate Kinase (CMP) (CYTK1), EC 2.7.4.14, 2.7.4.25
   ATP + CMP <=> ADP + CDP  (cytosol)
   Genes: K292_RS0100020 or K292_RS0105550 or K292_RS0107685

10. Nucleoside-Diphosphate Kinase (ATP:CDP) (NDPK3), EC 2.7.4.6
   ATP + CDP <=> ADP + CTP  (cytosol)

11. ribonucleoside-triphosphate reductase (CTP) (RNTR3), EC 1.17.4.2
   CTP + Reduced thioredoxin => dCTP + H2O + Oxidized thioredoxin  (cytosol)
   Genes: K292_RS0102515 or K292_RS0105450

12. Cytidylate Kinase (dCMP) (CYTK2), EC 2.7.4.13, 2.7.4.14, 2.7.4.25
   ATP + dCMP <=> ADP + dCDP  (cytosol)
   Genes: K292_RS0107685 or K292_RS0105550 or K292_RS0100020

13. Deoxyguanylate Kinase (dGMP:ATP) (DGK1), EC 2.7.4.12, 2.7.4.13, 2.7.4.8
   ATP + dGMP <=> ADP + dGDP  (cytosol)
   Genes: K292_RS0101115

14. Deoxyuridine Kinase (ATP:Deoxyuridine) (DURIK1), EC 2.7.1.145, 2.7.1.21
   ATP + Deoxyuridine => ADP + dUMP + H+  (cytosol)
   Genes: K292_RS0100855

15. Thymidylate Synthase (TMDS), EC 2.1.1.45
   dUMP + 5,10-Methylenetetrahydrofolate => 7,8-Dihydrofolate + dTMP  (cytosol)
   Genes: K292_RS0110065

16. DTMP Kinase (DTMPK), EC 2.7.4.12, 2.7.4.13, 2.7.4.9
   ATP + dTMP => ADP + dTDP  (cytosol)
   Genes: K292_RS0111165

17. Nucleoside-Diphosphate Kinase (ATP:dTDP) (NDPK4), EC 2.7.4.6
   ATP + dTDP <=> ADP + dTTP  (cytosol)

18. Deoxyuridine Phosphorylase (DURIPP), EC 2.4.2.1, 2.4.2.2, 2.4.2.3, 2.4.2.4
   Deoxyuridine + phosphate <=> 2-Deoxy-D-ribose 1-phosphate + uracil  (cytosol)
   Genes: (K292_RS0107755 or K292_RS0103820) or K292_RS0107980

19. IMP Dehydrogenase (IMPD), EC 1.1.1.205
   H2O + IMP + NAD+ => H+ + NADH + Xanthosine 5-phosphate  (cytosol)
   Genes: K292_RS0108605

20. GMP Synthase (GMPS2), EC 6.3.5.2
   ATP + L-glutamine + H2O + Xanthosine 5-phosphate => AMP + L-glutamate + GMP + 2 H+ + Diphosphate  (cytosol)
   Genes: K292_RS0108610

21. Guanylate Kinase (GMP:ATP) (GK1), EC 2.7.4.8
   ATP + GMP <=> ADP + GDP  (cytosol)
   Genes: K292_RS0101115

22. guanylate kinase (GMPdATP) (GK2), EC 2.7.4.8
   dATP + GMP <=> dADP + GDP  (cytosol)
   Genes: K292_RS0101115

23. ATP:AMP Phosphotransferase Ec:2.7.4.11 (r0345)
   ATP + dAMP(2-) <=> ADP + dADP  (cytosol)
   Genes: K292_RS0111445

24. 5-Nucleotidase (GMP) (NTD9), EC 3.1.3.5
   GMP + H2O => Guanosine + phosphate  (cytosol)
   Genes: K292_RS0107760

25. 5-Nucleotidase (XMP) (NTD10), EC 3.1.3.5
   H2O + Xanthosine 5-phosphate => phosphate + xanthosine  (cytosol)
   Genes: K292_RS0107760

26. Purine-Nucleoside Phosphorylase (Xanthosine) (PUNP7), EC 2.4.2.-, 2.4.2.1
   phosphate + xanthosine <=> alpha-D-Ribose 1-phosphate + Xanthine  (cytosol)
   Genes: K292_RS0103820 or K292_RS0107755

27. Purine-Nucleoside Phosphorylase (Adenosine) (PUNP1), EC 2.4.2.1
   Adenosine + phosphate <=> Adenine + alpha-D-Ribose 1-phosphate  (cytosol)
   Genes: K292_RS0107755 or K292_RS0103820

28. adenine deaminase (ADD), EC 3.5.4.2
   Adenine + H2O + H+ => Hypoxanthine + Ammonium  (cytosol)
   Genes: K292_RS0106295 or K292_RS0106300

29. hypoxanthine dehydrogenase (HXAND), EC 1.17.1.4
   H2O + Hypoxanthine + NAD+ => H+ + NADH + Xanthine  (cytosol)
   Genes: (K292_RS0114345 or K292_RS0102265 or K292_RS0114300 or K292_RS15625) or (K292_RS0102265 or K292_RS0114345 or K292_RS15625 or K292_RS0114300)

30. Nucleoside-Diphosphate Kinase (ATP:GDP) (NDPK1), EC 2.7.4.6
   ATP + GDP <=> ADP + GTP  (cytosol)

31. Nucleoside-Diphosphate Kinase (ATP:UDP) (NDPK2), EC 2.7.4.6
   ATP + UDP <=> ADP + UTP  (cytosol)

32. UTPcytidine 5-phosphotransferase (CYTDK4), EC 2.7.1.48
   Cytidine + UTP => CMP + H+ + UDP  (cytosol)
   Genes: K292_RS0108775

33. ribonucleoside-triphosphate reductase (UTP) (RNTR4), EC 1.17.4.2
   Reduced thioredoxin + UTP => dUTP + H2O + Oxidized thioredoxin  (cytosol)
   Genes: K292_RS0102515 or K292_RS0105450

34. 5-Nucleotidase (dAMP) (NTD6), EC 3.1.3.5, 3.1.3.89
   dAMP(2-) + H2O => 2-deoxyadenosine + phosphate  (cytosol)
   Genes: K292_RS0107760

35. 5-Nucleotidase (AMP) (NTD7), EC 3.1.3.5
   AMP + H2O => Adenosine + phosphate  (cytosol)
   Genes: K292_RS0107760

36. 5-Nucleotidase (dGMP) (NTD8), EC 3.1.3.5, 3.1.3.89
   dGMP + H2O => Deoxyguanosine + phosphate  (cytosol)
   Genes: K292_RS0107760

37. ribonucleoside-triphosphate reductase (ATP) (RNTR1), EC 1.17.4.2
   ATP + Reduced thioredoxin => dATP + H2O + Oxidized thioredoxin  (cytosol)
   Genes: K292_RS0105450 or K292_RS0102515

38. ribonucleoside-triphosphate reductase (GTP) (RNTR2), EC 1.17.4.2
   GTP + Reduced thioredoxin => dGTP + H2O + Oxidized thioredoxin  (cytosol)
   Genes: K292_RS0105450 or K292_RS0102515

39. Nucleoside triphosphate tripolyhydrolase (NTPTP1), EC 3.1.5.1
   dGTP + H2O => Deoxyguanosine + triphosphate(5-)  (cytosol)
   Genes: K292_RS0112020 or K292_RS0101425

40. adenylate kinase (Inorganic triphosphate) (ADK2), EC 2.7.4.3
   AMP + triphosphate(5-) <=> ADP + Diphosphate  (cytosol)
   Genes: K292_RS0111445

41. Sulfate Adenylyltransferase (SADT), EC 2.7.7.4
   ATP + H+ + sulfate => 5-adenylyl sulfate(2-) + Diphosphate  (cytosol)
   Genes: K292_RS0104780 or K292_RS0104775

42. Adenylyl-Sulfate Kinase (ADSK), EC 2.7.1.25
   5-adenylyl sulfate(2-) + ATP => ADP + H+ + Phosphoadenosine phosphosulfate  (cytosol)
   Genes: K292_RS0104775

43. Thymidine Kinase (ATP:Thymidine) (TMDK1), EC 2.7.1.145, 2.7.1.21
   ATP + Thymidine => ADP + dTMP + H+  (cytosol)
   Genes: K292_RS0100855

44. UMP Kinase (UMPK), EC 2.7.4.14, 2.7.4.22, 2.7.4.4
   ATP + UMP <=> ADP + UDP  (cytosol)